Zpz_sc00663.1.g00260.1.sm.mk targets
Zoysia pacifica, PlantRegMap

Method: promoter motif matches that lie in conserved elements or pass the FunTFBS conservation filter

Targets with a functional binding site (FunTFBS) (59):
Zpz_sc02258.1.g00060.1.sm.mk, Zpz_sc01178.1.g00130.1.am.mkhc, Zpz_sc00279.1.g00440.1.am.mkhc, Zpz_sc02606.1.g00070.1.sm.mkhc, Zpz_sc01803.1.g00160.1.sm.mkhc, Zpz_sc04224.1.g00040.1.sm.mkhc, Zpz_sc00999.1.g00210.1.sm.mkhc, Zpz_sc00271.1.g00010.1.am.mk, Zpz_sc00008.1.g01460.1.sm.mk, Zpz_sc05065.1.g00040.1.sm.mkhc, Zpz_sc00356.1.g00320.1.sm.mkhc, Zpz_sc00644.1.g00200.1.am.mkhc, Zpz_sc01942.1.g00090.1.am.mk, Zpz_sc00024.1.g00340.1.sm.mkhc, Zpz_sc00009.1.g00150.1.am.mk, Zpz_sc00130.1.g00600.1.sm.mkhc, Zpz_sc01487.1.g00060.1.am.mk, Zpz_sc00242.1.g00040.1.sm.mk, Zpz_sc01456.1.g00130.1.am.mk, Zpz_sc01479.1.g00200.1.am.mk, Zpz_sc04224.1.g00050.1.sm.mk, Zpz_sc00046.1.g00340.1.am.mk, Zpz_sc02928.1.g00030.1.am.mk, Zpz_sc00158.1.g00620.1.sm.mkhc, Zpz_sc00785.1.g00040.1.sm.mk,
Zpz_sc00124.1.g00690.1.am.mk, Zpz_sc01140.1.g00010.1.am.mk, Zpz_sc05263.1.g00030.1.am.mkhc, Zpz_sc00414.1.g00060.1.sm.mk, Zpz_sc00798.1.g00270.1.am.mk, Zpz_sc01744.1.g00060.1.am.mk, Zpz_sc00329.1.g00010.1.am.mk, Zpz_sc02258.1.g00070.1.am.mk, Zpz_sc02095.1.g00040.1.am.mk, Zpz_sc00495.1.g00060.1.sm.mkhc, Zpz_sc02878.1.g00020.1.am.mk, Zpz_sc00042.1.g00160.1.am.mk, Zpz_sc03736.1.g00020.1.am.mk, Zpz_sc00669.1.g00090.1.sm.mk, Zpz_sc00785.1.g00030.1.sm.mkhc, Zpz_sc03743.1.g00030.1.am.mk, Zpz_sc01072.1.g00250.1.sm.mkhc, Zpz_sc00234.1.g00390.1.am.mk, Zpz_sc02647.1.g00050.1.sm.mkhc, Zpz_sc03249.1.g00070.1.sm.mk, Zpz_sc00923.1.g00170.1.sm.mkhc, Zpz_sc01467.1.g00020.1.sm.mk, Zpz_sc03307.1.g00060.1.sm.mkhc, Zpz_sc02719.1.g00020.1.am.mk, Zpz_sc01551.1.g00100.1.am.mk,
Zpz_sc00794.1.g00230.1.am.mk, Zpz_sc00001.1.g00730.1.sm.mkhc, Zpz_sc02237.1.g00040.1.sm.mkhc, Zpz_sc01628.1.g00020.1.am.mk, Zpz_sc04705.1.g00010.1.am.mk, Zpz_sc00437.1.g00180.1.am.mk, Zpz_sc00046.1.g00380.1.sm.mkhc, Zpz_sc02829.1.g00040.1.am.mk, Zpz_sc00369.1.g00040.1.am.mk

Targets with a motif in a conserved element (273):
Zpz_sc04421.1.g00030.1.sm.mk, Zpz_sc03617.1.g00040.1.am.mk, Zpz_sc03972.1.g00020.1.am.mkhc, Zpz_sc00346.1.g00260.1.sm.mk, Zpz_sc00005.1.g00440.1.am.mk, Zpz_sc00712.1.g00250.1.am.mk, Zpz_sc01915.1.g00080.1.am.mk, Zpz_sc00260.1.g00150.1.sm.mk, Zpz_sc04168.1.g00030.1.am.mk, Zpz_sc02635.1.g00020.1.sm.mk, Zpz_sc01198.1.g00150.1.am.mk, Zpz_sc02902.1.g00040.1.am.mkhc, Zpz_sc02166.1.g00050.1.am.mk, Zpz_sc02102.1.g00130.1.sm.mk, Zpz_sc01249.1.g00170.1.sm.mk, Zpz_sc00584.1.g00240.1.am.mk, Zpz_sc00119.1.g00340.1.am.mk, Zpz_sc02894.1.g00080.1.am.mk, Zpz_sc00706.1.g00070.1.sm.mk, Zpz_sc00050.1.g00510.1.am.mk, Zpz_sc02068.1.g00110.1.am.mk, Zpz_sc00466.1.g00140.1.sm.mkhc, Zpz_sc02794.1.g00020.1.sm.mkhc, Zpz_sc01828.1.g00080.1.am.mk, Zpz_sc00024.1.g00310.1.am.mk,
Zpz_sc01210.1.g00090.1.sm.mk, Zpz_sc01401.1.g00130.1.sm.mkhc, Zpz_sc01196.1.g00020.1.am.mk, Zpz_sc00301.1.g00190.1.sm.mkhc, Zpz_sc00045.1.g00160.1.am.mk, Zpz_sc02159.1.g00030.1.sm.mk, Zpz_sc00259.1.g00020.1.am.mk, Zpz_sc01749.1.g00060.1.am.mk, Zpz_sc01243.1.g00140.1.am.mk, Zpz_sc01559.1.g00230.1.am.mk, Zpz_sc00746.1.g00120.1.sm.mk, Zpz_sc04143.1.g00010.1.sm.mk, Zpz_sc00029.1.g00160.1.am.mkhc, Zpz_sc00981.1.g00050.1.am.mk, Zpz_sc01236.1.g00070.1.am.mkhc, Zpz_sc01423.1.g00040.1.am.mk, Zpz_sc00866.1.g00090.1.am.mkhc, Zpz_sc00111.1.g00180.1.sm.mkhc, Zpz_sc04220.1.g00030.1.sm.mkhc, Zpz_sc00509.1.g00180.1.sm.mkhc, Zpz_sc00377.1.g00200.1.am.mk, Zpz_sc02518.1.g00070.1.sm.mkhc, Zpz_sc01096.1.g00050.1.sm.mkhc, Zpz_sc01088.1.g00060.1.am.mk, Zpz_sc00175.1.g00660.1.am.mk,
Zpz_sc02421.1.g00140.1.sm.mkhc, Zpz_sc00301.1.g00420.1.am.mk, Zpz_sc03419.1.g00040.1.es.mkhc, Zpz_sc00530.1.g00060.1.sm.mk, Zpz_sc04236.1.g00070.1.am.mk, Zpz_sc00164.1.g00120.1.am.mkhc, Zpz_sc00003.1.g01110.1.am.mkhc, Zpz_sc01977.1.g00060.1.sm.mkhc, Zpz_sc04959.1.g00010.1.am.mk, Zpz_sc02576.1.g00110.1.sm.mkhc, Zpz_sc00787.1.g00060.1.es.mkhc, Zpz_sc00069.1.g00500.1.am.mk, Zpz_sc01486.1.g00020.1.sm.mkhc, Zpz_sc03349.1.g00060.1.am.mkhc, Zpz_sc03542.1.g00040.1.am.mkhc, Zpz_sc01355.1.g00070.1.am.mk, Zpz_sc00352.1.g00070.1.am.mk, Zpz_sc01401.1.g00120.1.am.mk, Zpz_sc00008.1.g01290.1.am.mk, Zpz_sc00072.1.g00070.1.am.mk, Zpz_sc00108.1.g00070.1.sm.mk, Zpz_sc00653.1.g00140.1.sm.mk, Zpz_sc00363.1.g00150.1.sm.mkhc, Zpz_sc00636.1.g00180.1.am.mkhc, Zpz_sc01387.1.g00120.1.am.mkhc,
Zpz_sc00121.1.g00080.1.am.mk, Zpz_sc02313.1.g00010.1.sm.mk, Zpz_sc00927.1.g00200.1.am.mk, Zpz_sc01949.1.g00020.1.am.mk, Zpz_sc05075.1.g00010.1.am.mk, Zpz_sc00257.1.g00500.1.am.mkhc, Zpz_sc00259.1.g00010.1.am.mk, Zpz_sc00069.1.g00020.1.am.mkhc, Zpz_sc00787.1.g00070.1.am.mkhc, Zpz_sc02425.1.g00050.1.sm.mkhc, Zpz_sc04456.1.g00010.1.am.mk, Zpz_sc04062.1.g00030.1.sm.mk, Zpz_sc00521.1.g00330.1.sm.mkhc, Zpz_sc01252.1.g00050.1.sm.mkhc, Zpz_sc00746.1.g00110.1.am.mk, Zpz_sc00422.1.g00270.1.es.mkhc, Zpz_sc00366.1.g00050.1.am.mk, Zpz_sc00530.1.g00200.1.am.mk, Zpz_sc00509.1.g00070.1.am.mk, Zpz_sc00841.1.g00170.1.sm.mkhc, Zpz_sc01653.1.g00030.1.sm.mk, Zpz_sc00160.1.g00030.1.am.mk, Zpz_sc04450.1.g00030.1.sm.mk, Zpz_sc00124.1.g00570.1.sm.mk, Zpz_sc03217.1.g00030.1.am.mk,
Zpz_sc01612.1.g00090.1.am.mk, Zpz_sc02883.1.g00020.1.sm.mkhc, Zpz_sc00022.1.g00850.1.am.mk, Zpz_sc00024.1.g00550.1.am.mkhc, Zpz_sc01653.1.g00020.1.am.mk, Zpz_sc00281.1.g00580.1.am.mk, Zpz_sc03642.1.g00030.1.am.mk, Zpz_sc02396.1.g00020.1.am.mk, Zpz_sc02514.1.g00070.1.am.mk, Zpz_sc00818.1.g00160.1.am.mk, Zpz_sc00279.1.g00490.1.am.mk, Zpz_sc00002.1.g01270.1.am.mkhc, Zpz_sc03675.1.g00050.1.sm.mkhc, Zpz_sc02181.1.g00100.1.sm.mkhc, Zpz_sc00915.1.g00150.1.sm.mk, Zpz_sc03073.1.g00020.1.am.mk, Zpz_sc00201.1.g00010.1.sm.mk, Zpz_sc00039.1.g00250.1.am.mk, Zpz_sc02750.1.g00070.1.sm.mk, Zpz_sc00072.1.g00140.1.sm.mk, Zpz_sc03507.1.g00060.1.am.mk, Zpz_sc00146.1.g00680.1.sm.mk, Zpz_sc00039.1.g00450.1.am.mk, Zpz_sc00146.1.g00520.1.am.mk, Zpz_sc00364.1.g00190.1.es.mkhc,
Zpz_sc01711.1.g00070.1.sm.mk, Zpz_sc00438.1.g00020.1.sm.mk, Zpz_sc01611.1.g00020.1.am.mk, Zpz_sc00132.1.g00490.1.am.mk, Zpz_sc02009.1.g00010.1.sm.mkhc, Zpz_sc00327.1.g00070.1.sm.mkhc, Zpz_sc00152.1.g00060.1.am.mk, Zpz_sc00927.1.g00220.1.am.mk, Zpz_sc00347.1.g00090.1.am.mk, Zpz_sc04062.1.g00040.1.am.mk, Zpz_sc02298.1.g00080.1.am.mk, Zpz_sc01857.1.g00050.1.es.mkhc, Zpz_sc00002.1.g01510.1.sm.mk, Zpz_sc01173.1.g00130.1.sm.mk, Zpz_sc00169.1.g00330.1.sm.mk, Zpz_sc02385.1.g00010.1.am.mk, Zpz_sc03605.1.g00050.1.am.mk, Zpz_sc00377.1.g00190.1.sm.mk, Zpz_sc00915.1.g00070.1.sm.mkhc, Zpz_sc01141.1.g00020.1.am.mkhc, Zpz_sc00946.1.g00190.1.sm.mkhc, Zpz_sc00015.1.g01060.1.am.mk, Zpz_sc04533.1.g00010.1.am.mk, Zpz_sc00829.1.g00040.1.am.mk, Zpz_sc01640.1.g00020.1.es.mkhc,
Zpz_sc00301.1.g00430.1.am.mkhc, Zpz_sc00206.1.g00040.1.am.mk, Zpz_sc04310.1.g00040.1.am.mk, Zpz_sc02009.1.g00020.1.sm.mkhc, Zpz_sc00206.1.g00520.1.am.mkhc, Zpz_sc00036.1.g01160.1.am.mk, Zpz_sc02495.1.g00030.1.sm.mkhc, Zpz_sc00060.1.g00880.1.sm.mkhc, Zpz_sc00120.1.g00720.1.am.mk, Zpz_sc02310.1.g00050.1.am.mk, Zpz_sc04404.1.g00030.1.am.mk, Zpz_sc03828.1.g00050.1.am.mk, Zpz_sc01478.1.g00060.1.es.mkhc, Zpz_sc01576.1.g00090.1.am.mk, Zpz_sc03935.1.g00080.1.sm.mk, Zpz_sc01230.1.g00160.1.sm.mk, Zpz_sc00349.1.g00120.1.am.mk, Zpz_sc00058.1.g00130.1.am.mk, Zpz_sc00019.1.g00310.1.am.mk, Zpz_sc00277.1.g00180.1.am.mk, Zpz_sc00636.1.g00190.1.am.mk, Zpz_sc03505.1.g00080.1.am.mk, Zpz_sc00008.1.g01300.1.am.mk, Zpz_sc02691.1.g00030.1.sm.mk, Zpz_sc02510.1.g00030.1.am.mk,
Zpz_sc00022.1.g00100.1.am.mk, Zpz_sc00047.1.g00050.1.sm.mk, Zpz_sc00380.1.g00170.1.am.mk, Zpz_sc03351.1.g00010.1.am.mk, Zpz_sc01662.1.g00200.1.am.mk, Zpz_sc00022.1.g00090.1.am.mkhc, Zpz_sc04779.1.g00010.1.am.mkhc, Zpz_sc00350.1.g00030.1.am.mk, Zpz_sc01894.1.g00160.1.sm.mk, Zpz_sc00055.1.g00640.1.es.mkhc, Zpz_sc00096.1.g00570.1.am.mk, Zpz_sc00546.1.g00030.1.am.mk, Zpz_sc00843.1.g00140.1.sm.mkhc, Zpz_sc03306.1.g00030.1.sm.mk, Zpz_sc04884.1.g00010.1.sm.mk, Zpz_sc02198.1.g00110.1.sm.mk, Zpz_sc01951.1.g00070.1.es.mkhc, Zpz_sc04623.1.g00020.1.am.mk, Zpz_sc03339.1.g00060.1.am.mkhc, Zpz_sc03486.1.g00020.1.sm.mk, Zpz_sc00370.1.g00240.1.am.mk, Zpz_sc03357.1.g00050.1.am.mk, Zpz_sc00713.1.g00080.1.sm.mkhc, Zpz_sc00124.1.g00590.1.sm.mkhc, Zpz_sc00449.1.g00070.1.sm.mkhc,
Zpz_sc00292.1.g00350.1.sm.mk, Zpz_sc02362.1.g00050.1.sm.mkhc, Zpz_sc00058.1.g00230.1.sm.mk, Zpz_sc02982.1.g00020.1.sm.mkhc, Zpz_sc00029.1.g00170.1.am.mkhc, Zpz_sc01718.1.g00040.1.sm.mkhc, Zpz_sc00253.1.g00410.1.am.mk, Zpz_sc00015.1.g00130.1.sm.mk, Zpz_sc01563.1.g00030.1.sm.mk, Zpz_sc00023.1.g00030.1.sm.mk, Zpz_sc00382.1.g00210.1.sm.mk, Zpz_sc01308.1.g00080.1.am.mkhc, Zpz_sc01083.1.g00140.1.am.mk, Zpz_sc00486.1.g00140.1.am.mk, Zpz_sc01105.1.g00180.1.sm.mkhc, Zpz_sc00411.1.g00230.1.sm.mkhc, Zpz_sc01519.1.g00030.1.es.mkhc, Zpz_sc00470.1.g00070.1.am.mk, Zpz_sc00074.1.g00020.1.sm.mk, Zpz_sc01559.1.g00240.1.am.mk, Zpz_sc03733.1.g00030.1.sm.mk, Zpz_sc00372.1.g00080.1.sm.mkhc, Zpz_sc00016.1.g00740.1.sm.mk, Zpz_sc00200.1.g00510.1.am.mk, Zpz_sc00719.1.g00080.1.am.mk,
Zpz_sc03673.1.g00030.1.am.mk, Zpz_sc00055.1.g00160.1.am.mk, Zpz_sc00798.1.g00280.1.sm.mk, Zpz_sc01093.1.g00180.1.am.mk, Zpz_sc00038.1.g00100.1.am.mk, Zpz_sc03824.1.g00080.1.am.mk, Zpz_sc01017.1.g00090.1.sm.mkhc, Zpz_sc02156.1.g00020.1.am.mkhc, Zpz_sc02198.1.g00130.1.am.mk, Zpz_sc00511.1.g00040.1.am.mk, Zpz_sc02552.1.g00040.1.am.mk, Zpz_sc00295.1.g00060.1.sm.mk, Zpz_sc00263.1.g00100.1.am.mk, Zpz_sc01581.1.g00220.1.am.mkhc, Zpz_sc00194.1.g00330.1.am.mk, Zpz_sc01827.1.g00030.1.am.mk, Zpz_sc00155.1.g00530.1.sm.mk, Zpz_sc00687.1.g00120.1.sm.mkhc, Zpz_sc04878.1.g00010.1.am.mk, Zpz_sc03824.1.g00070.1.sm.mk, Zpz_sc00524.1.g00080.1.am.mk, Zpz_sc02979.1.g00050.1.sm.mkhc, Zpz_sc03077.1.g00020.1.am.mk, Zpz_sc04168.1.g00020.1.am.mkhc, Zpz_sc01809.1.g00140.1.am.mk,
Zpz_sc00620.1.g00200.1.am.mk, Zpz_sc00304.1.g00470.1.am.mk, Zpz_sc00838.1.g00040.1.am.mk, Zpz_sc00336.1.g00060.1.am.mk, Zpz_sc00137.1.g00250.1.sm.mkhc, Zpz_sc02056.1.g00100.1.am.mk, Zpz_sc05183.1.g00010.1.am.mk, Zpz_sc02242.1.g00090.1.sm.mk, Zpz_sc00285.1.g00040.1.sm.mk, Zpz_sc02522.1.g00010.1.am.mk, Zpz_sc02084.1.g00140.1.sm.mk, Zpz_sc00055.1.g00840.1.sm.mk, Zpz_sc01829.1.g00030.1.am.mkhc, Zpz_sc01225.1.g00090.1.am.mkhc, Zpz_sc00110.1.g00080.1.am.mkhc, Zpz_sc00119.1.g00130.1.am.mk, Zpz_sc01003.1.g00080.1.sm.mkhc, Zpz_sc04032.1.g00040.1.sm.mkhc, Zpz_sc02388.1.g00060.1.am.mk, Zpz_sc01646.1.g00090.1.sm.mk, Zpz_sc03069.1.g00050.1.am.mk, Zpz_sc00529.1.g00420.1.sm.mk, Zpz_sc00841.1.g00080.1.sm.mk
